# Vesicle trafficking > post-Golgi trafficking > clathrin coated vesicle (CCV) machinery > AP-2 cargo adaptor complex > small subunit sigma (AP2S)

Organism: Capsicum annuum
Source: MapMan bin assignment (PLAZA 5.0)

Genes assigned to this bin (1):
- CAN.G311.26

Identifier: 22.3.1.3.4
Parent bin: Vesicle trafficking > post-Golgi trafficking > clathrin coated vesicle (CCV) machinery > AP-2 cargo adaptor complex
